A KEGG organism pathway
Organism: Helicobacter heilmannii (Prokaryotes > Bacteria > Campylobacterota > Helicobacter)
The steps and any description are KEGG's general ones. This genome's genes are matched to them by orthology.

## Reaction sequence 1
1) L-Serine <=> O-Acetyl-L-serine. L-Serine + Acetyl-CoA <=> O-Acetyl-L-serine + CoA (R00586, EC 2.3.1.30). Catalysed by serine O-acetyltransferase: BN341_5380.
2) O-Acetyl-L-serine + Hydrogen sulfide => L-Cysteine. O-Acetyl-L-serine + Hydrogen sulfide <=> L-Cysteine + Acetate (R00897, EC 2.5.1.47). Catalysed by cysteine synthase: BN341_5390, BN341_5400, BN341_5940.

## Reaction sequence 2 (genes listed for only part of it)
1) L-Aspartate => 4-Phospho-L-aspartate. ATP + L-Aspartate <=> ADP + 4-Phospho-L-aspartate (R00480, EC 2.7.2.4). Catalysed by aspartate kinase: BN341_12950.
2) 4-Phospho-L-aspartate => L-Aspartate 4-semialdehyde. L-Aspartate 4-semialdehyde + Orthophosphate + NADP+ <=> 4-Phospho-L-aspartate + NADPH + H+ (R02291, EC 1.2.1.11). Catalysed by aspartate-semialdehyde dehydrogenase: BN341_2250.
3) L-Aspartate 4-semialdehyde <=> L-Homoserine. L-Homoserine + NAD+ <=> L-Aspartate 4-semialdehyde + NADH + H+ (R01773, EC 1.1.1.3). Catalysed by homoserine dehydrogenase: BN341_12390. Alternatively: L-Homoserine + NADP+ <=> L-Aspartate 4-semialdehyde + NADPH + H+ (R01775, EC 1.1.1.3). Catalysed by homoserine dehydrogenase: BN341_12390.
4) L-Homoserine <=> O-Succinyl-L-homoserine. Reaction R01777. No gene is listed for this step.
5) O-Succinyl-L-homoserine => L-Cystathionine. Reaction R03260. No gene is listed for this step.
6) From the product of step 3: L-Homoserine => O-Phospho-L-homoserine. ATP + L-Homoserine <=> ADP + O-Phospho-L-homoserine (R01771, EC 2.7.1.39). Catalysed by homoserine kinase: BN341_18280.
7) O-Phospho-L-homoserine => L-Cystathionine. Reaction R13363. No gene is listed for this step.
8) L-Cystathionine => L-Homocysteine. L-Cystathionine + H2O <=> L-Homocysteine + Ammonia + Pyruvate (R01286, EC 4.4.1.13). Catalysed by cysteine-S-conjugate beta-lyase: BN341_5930.
9) L-Homocysteine => L-Methionine. Reaction R00946 or R04405. No gene is listed for this step.

## Reaction sequence 3 (genes listed for only part of it)
1) L-Methionine => S-Adenosyl-L-methionine. Orthophosphate + Diphosphate + S-Adenosyl-L-methionine <=> ATP + L-Methionine + H2O (R00177, EC 2.5.1.6). Catalysed by S-adenosylmethionine synthetase: BN341_1490.
2) S-Adenosyl-L-methionine => S-Adenosyl-L-homocysteine. S-Adenosyl-L-methionine + DNA cytosine <=> S-Adenosyl-L-homocysteine + 5-Methylcytosine in DNA (R04858, EC 2.1.1.37). Catalysed by DNA (cytosine-5)-methyltransferase 1: BN341_12170, BN341_16680, BN341_3220, BN341_6910.
3) S-Adenosyl-L-homocysteine => L-Homocysteine. Reaction R00192. No gene is listed for this step.
4) L-Serine + L-Homocysteine => L-Cystathionine. Reaction R01290. No gene is listed for this step.

## Further reactions
* S-Adenosylmethioninamine => 5'-Methylthioadenosine. S-Adenosylmethioninamine + Putrescine <=> 5'-Methylthioadenosine + Spermidine (R01920, EC 2.5.1.16). Catalysed by spermidine synthase: BN341_4300.
* 5'-Methylthioadenosine => 5-Methylthio-D-ribose. 5'-Methylthioadenosine + H2O <=> Adenine + 5-Methylthio-D-ribose (R01401, EC 3.2.2.9). Catalysed by adenosylhomocysteine/aminodeoxyfutalosine nucleosidase: BN341_17720.
* S-Adenosyl-L-homocysteine => S-Ribosyl-L-homocysteine. S-Adenosyl-L-homocysteine + H2O <=> S-Ribosyl-L-homocysteine + Adenine (R00194, EC 3.2.2.9). Catalysed by adenosylhomocysteine/aminodeoxyfutalosine nucleosidase: BN341_17720.
* S-Ribosyl-L-homocysteine => L-Homocysteine. S-Ribosyl-L-homocysteine <=> (S)-4,5-Dihydroxypentane-2,3-dione + L-Homocysteine (R01291, EC 4.4.1.21). Catalysed by S-ribosylhomocysteine lyase: BN341_5920.
* 2-Oxobutanoate <=> (S)-2-Aminobutanoate. (S)-2-Aminobutanoate + 2-Oxoglutarate <=> 2-Oxobutanoate + L-Glutamate (R10991, EC 2.6.1.42). Catalysed by branched-chain amino acid aminotransferase: BN341_12760.
* L-Cysteine <=> Pyruvate. L-Cysteine + H2O <=> Hydrogen sulfide + Pyruvate + Ammonia (R00782, EC 4.4.1.13). Catalysed by cysteine-S-conjugate beta-lyase: BN341_5930.
* 3-Sulfino-L-alanine => 3-Sulfinylpyruvate. 3-Sulfino-L-alanine + 2-Oxoglutarate <=> 3-Sulfinylpyruvate + L-Glutamate (R02619, EC 2.6.1.1). Catalysed by aspartate aminotransferase: BN341_7130.
* L-Cysteine <=> Mercaptopyruvate. L-Cysteine + 2-Oxoglutarate <=> Mercaptopyruvate + Glutamate (R00896, EC 2.6.1.1). Catalysed by aspartate aminotransferase: BN341_7130.
* L-Cysteate <=> 3-Sulfopyruvate. L-Cysteate + 2-Oxoglutarate <=> 3-Sulfopyruvate + L-Glutamate (R02433, EC 2.6.1.1). Catalysed by aspartate aminotransferase: BN341_7130.
* L-Cystine => Thiocysteine. L-Cystine + H2O <=> Pyruvate + Ammonia + Thiocysteine (R02408, EC 4.4.1.13). Catalysed by cysteine-S-conjugate beta-lyase: BN341_5930.
* L-Serine => Dehydroalanine. L-Serine <=> Dehydroalanine + H2O (R00590, EC 4.3.1.17). Catalysed by L-serine dehydratase: BN341_13000.
* 3-Phosphonooxypyruvate <=> 3-Phospho-D-glycerate. 3-Phospho-D-glycerate + NAD+ <=> 3-Phosphonooxypyruvate + NADH + H+ (R01513, EC 1.1.1.95). Catalysed by D-3-phosphoglycerate dehydrogenase / 2-oxoglutarate reductase: BN341_19650.
* O-Phospho-L-serine => L-Cysteine. O-Phospho-L-serine + Hydrogen sulfide <=> L-Cysteine + Orthophosphate (R07274, EC 2.5.1.47). Catalysed by cysteine synthase: BN341_5390, BN341_5400, BN341_5940.

Name of this pathway: Cysteine and methionine metabolism - Helicobacter heilmannii
KEGG pathway hhm00270
Class: Metabolism > Amino acid metabolism

Cysteine and methionine are sulfur-containing amino acids. Cysteine is synthesized from serine through different pathways in different organism groups. In bacteria and plants, cysteine is converted from serine (via acetylserine) by transfer of hydrogen sulfide. In animals, methionine-derived homocysteine is used as sulfur source and its condensation product with serine (cystathionine) is converted to cysteine. Cysteine is metabolized to pyruvate in multiple routes. Methionine is an essential amino acid, which animals cannot synthesize. In bacteria and plants, methionine is synthesized from aspartate. S-Adenosylmethionine (SAM), synthesized from methionine and ATP, is a methyl group donor in many important transfer reactions including DNA methylation for regulation of gene expression. SAM may also be used to regenerate methionine in the methionine salvage pathway.

## Modules complete in this genome
* Cysteine biosynthesis, serine => cysteine (M00021)
